Glycolysis in Piprites chloris

Class: Carbohydrate degradation. Proteins placed by automatic annotation (unreviewed entries).

Sub-pathway: D-glyceraldehyde 3-phosphate and glycerone phosphate from D-glucose
Step 1 of 4: hexokinase (EC 2.7.1.1); glucokinase (EC 2.7.1.2). Genes: Hk1_1 (PIPCHL_R03430, A0A7L0J1S2)
  D-glucose + ATP = D-glucose 6-phosphate + ADP + H(+) [RHEA:17825]
  a D-hexose + ATP = a D-hexose 6-phosphate + ADP + H(+) [RHEA:22740]
Step 1 of 4: hexokinase (EC 2.7.1.1); glucokinase (EC 2.7.1.2). Genes: Hk1_0 (PIPCHL_R03420, A0A7L0IZ10), Hk2_1 (PIPCHL_R13259, A0A7L0JCX5)
  D-glucose + ATP = D-glucose 6-phosphate + ADP + H(+) [RHEA:17825]
  a D-hexose + ATP = a D-hexose 6-phosphate + ADP + H(+) [RHEA:22740]
  D-fructose + ATP = D-fructose 6-phosphate + ADP + H(+) [RHEA:16125]
Step 1 of 4: hexokinase (EC 2.7.1.1); glucokinase (EC 2.7.1.2); mannokinase (EC 2.7.1.7). Genes: Hk2_0 (PIPCHL_R06571, A0A7L0IQT7), Gck (PIPCHL_R03063, A0A7L0JD82)
  D-glucose + ATP = D-glucose 6-phosphate + ADP + H(+) [RHEA:17825]
  a D-hexose + ATP = a D-hexose 6-phosphate + ADP + H(+) [RHEA:22740]
  D-fructose + ATP = D-fructose 6-phosphate + ADP + H(+) [RHEA:16125]
  D-mannose + ATP = D-mannose 6-phosphate + ADP + H(+) [RHEA:11028]
Step 2 of 4: glucose-6-phosphate isomerase (EC 5.3.1.9). Genes: Gpi (PIPCHL_R11887, A0A7L0JBI6)
  alpha-D-glucose 6-phosphate = beta-D-fructose 6-phosphate [RHEA:11816]
Step 3 of 4: 6-phosphofructokinase (EC 2.7.1.11). Genes: Pfkp (PIPCHL_R12965, A0A7L0IM61), Pfkl_1 (PIPCHL_R09535, A0A7L0IRY6), Pfkl_0 (PIPCHL_R09530, A0A7L0IVB0), Pfkm_0 (PIPCHL_R10360, A0A7L0JFQ8), Pfkm_1 (PIPCHL_R10361, A0A7L0JHN7)
  beta-D-fructose 6-phosphate + ATP = beta-D-fructose 1,6-bisphosphate + ADP + H(+) [RHEA:16109]
Step 4 of 4: fructose-bisphosphate aldolase (EC 4.1.2.13). Genes: Aldoc (PIPCHL_R00587, A0A7L0IXX8), Aldob (PIPCHL_R09440, A0A7L0J309)
  beta-D-fructose 1,6-bisphosphate = D-glyceraldehyde 3-phosphate + dihydroxyacetone phosphate [RHEA:14729]

Sub-pathway: D-glyceraldehyde 3-phosphate from glycerone phosphate
Step 1 of 1: triose-phosphate isomerase (EC 5.3.1.1); methylglyoxal synthase (EC 4.2.3.3). Genes: Tpi1 (PIPCHL_R04926, A0A7L0J636)
  D-glyceraldehyde 3-phosphate = dihydroxyacetone phosphate [RHEA:18585]
  dihydroxyacetone phosphate = methylglyoxal + phosphate [RHEA:17937]

Sub-pathway: pyruvate from D-glyceraldehyde 3-phosphate
Step 1 of 5: glyceraldehyde-3-phosphate dehydrogenase (phosphorylating) (EC 1.2.1.12); glyceraldehyde-3-phosphate dehydrogenase (NAD(P)(+)) (phosphorylating) (EC 1.2.1.59). Genes: Gapdh (PIPCHL_R04946, A0A7L0J707)
  D-glyceraldehyde 3-phosphate + phosphate + NAD(+) = (2R)-3-phospho-glyceroyl phosphate + NADH + H(+) [RHEA:10300]
  S-nitroso-L-cysteinyl-[GAPDH] + L-cysteinyl-[protein] = L-cysteinyl-[GAPDH] + S-nitroso-L-cysteinyl-[protein] [RHEA:66684]
Step 2 of 5: phosphoglycerate kinase (EC 2.7.2.3). Genes: Pgk (PIPCHL_R03594, A0A7L0J3D1)
  (2R)-3-phosphoglycerate + ATP = (2R)-3-phospho-glyceroyl phosphate + ADP [RHEA:14801]
Step 4 of 5: phosphopyruvate hydratase (EC 4.2.1.11). Genes: Eno1 (PIPCHL_R12506, A0A7L0IYC4)
  (2R)-2-phosphoglycerate = phosphoenolpyruvate + H2O [RHEA:10164]
Step 5 of 5: pyruvate kinase (EC 2.7.1.40). Genes: Pkm (PIPCHL_R06728, A0A7L0IZ04)
  pyruvate + ATP = phosphoenolpyruvate + ADP + H(+) [RHEA:18157]

Not placed at a step:
Other members. Genes: Eno2 (PIPCHL_R04927, A0A7L0J658)
